Monobactam biosynthesis - Staphylococcus arlettae
KEGG pathway sarl00261
Organism: Staphylococcus arlettae (Prokaryotes > Bacteria > Bacilli > Staphylococcus)
Derived from the reference map by orthology, which does not show that the pathway is active here.
Class: Metabolism > Biosynthesis of other secondary metabolites

Monobactams are beta-lactam antibiotics containing a monocyclic beta-lactam nucleus, which is structurally different from penicillin and cephalosporin core structures with another fused ring. This diagram shows biosynthesis of nocardicin A, a naturally occurring monobactam, via the pentapeptide formed by condensation of L-4-hydroxyphenylglycine (L-pHPG), L-arginine and L-serine. Other naturally occurring monobactams are also shown but the biosynthetic pathway is not yet fully characterized. Sulfazecin and other 3-aminomonobactamic acid derivatives are derived from serine or threonine, and tabtoxinine-beta-lactam is a phytotoxin. Aztreonam, a synthetic monobactam originally isolated as SQ 26,180 from Chromobacterium violaceum, is the first clinically used monobactam.

Reactions
L-Aspartate => 4-Phospho-L-aspartate. ATP + L-Aspartate <=> ADP + 4-Phospho-L-aspartate (R00480, EC 2.7.2.4). Catalysed by aspartate kinase: SAP2_14430, SAP2_15160.
Sulfate => Adenylyl sulfate. ATP + Sulfate <=> Diphosphate + Adenylyl sulfate (R00529, EC 2.7.7.4). Catalysed by sulfate adenylyltransferase: sat (SAP2_03040).
Pyruvate + L-Aspartate 4-semialdehyde => (2S,4S)-4-Hydroxy-2,3,4,5-tetrahydrodipicolinate. L-Aspartate 4-semialdehyde + Pyruvate <=> (2S,4S)-4-Hydroxy-2,3,4,5-tetrahydrodipicolinate + H2O (R10147, EC 4.3.3.7). Catalysed by 4-hydroxy-tetrahydrodipicolinate synthase: dapA (SAP2_14410).
(2S,4S)-4-Hydroxy-2,3,4,5-tetrahydrodipicolinate => 2,3,4,5-Tetrahydrodipicolinate. 2,3,4,5-Tetrahydrodipicolinate + NAD+ + H2O <=> (2S,4S)-4-Hydroxy-2,3,4,5-tetrahydrodipicolinate + NADH + H+ (R04198, EC 1.17.1.8). Catalysed by 4-hydroxy-tetrahydrodipicolinate reductase: dapB (SAP2_14400).
(2S,4S)-4-Hydroxy-2,3,4,5-tetrahydrodipicolinate => 2,3,4,5-Tetrahydrodipicolinate. 2,3,4,5-Tetrahydrodipicolinate + NADP+ + H2O <=> (2S,4S)-4-Hydroxy-2,3,4,5-tetrahydrodipicolinate + NADPH + H+ (R04199, EC 1.17.1.8). Catalysed by 4-hydroxy-tetrahydrodipicolinate reductase: dapB.

Other genes on the map
asd (SAP2_14420): aspartate-semialdehyde dehydrogenase [K00133; EC 1.2.1.11]
